AMP biosynthesis via de novo pathway in Parabacteroides chinchillae

Class: Purine metabolism. Proteins placed by automatic annotation (unreviewed entries).

Sub-pathway: AMP from IMP
Step 1 of 2: adenylosuccinate synthase (EC 6.3.4.4). Genes: purA (SAMN05444001_10395, A0A8G2BUR3)
  IMP + L-aspartate + GTP = N(6)-(1,2-dicarboxyethyl)-AMP + GDP + phosphate + 2 H(+) [RHEA:15753]
Step 2 of 2: adenylosuccinate lyase (EC 4.3.2.2). Genes: SAMN05444001_10342 (A0A8G2BUM9)
  N(6)-(1,2-dicarboxyethyl)-AMP = fumarate + AMP [RHEA:16853]
  (2S)-2-[5-amino-1-(5-phospho-beta-D-ribosyl)imidazole-4-carboxamido]succinate = 5-amino-1-(5-phospho-beta-D-ribosyl)imidazole-4-carboxamide + fumarate [RHEA:23920]
